N(7)-methylguanine-tRNA biosynthesis in Qipengyuania vulgaris

Class: tRNA modification. Proteins placed by automatic annotation (unreviewed entries).

Member: tRNA (guanine(46)-N(7))-methyltransferase (EC 2.1.1.33). Genes: trmB (GRI69_08150, A0A844XS33)
  guanosine(46) in tRNA + S-adenosyl-L-methionine = N(7)-methylguanosine(46) in tRNA + S-adenosyl-L-homocysteine [RHEA:42708]
